Pathway: Teichoic acid biosynthesis - Bradyrhizobium canariense
KEGG pathway bcan00552
Organism: Bradyrhizobium canariense (Prokaryotes > Bacteria > Alphaproteobacteria > Bradyrhizobium)
Genes are placed on KEGG's reference pathway by orthology. The organism may not use every step.
Class: Metabolism > Glycan biosynthesis and metabolism

Teichoic acids (TAs) are a class of cell surface glycopolymers found in the cell wall of Gram-positive bacteria. They are anionic polymers consisting of glycerol phosphate (GroP) or ribitol phosphate (RboP) repeat units linked by phosphodiester bonds. There are two types of teichoic acids: wall teichoic acid (WTA), which is attached to peptidoglycan by a disaccharide linkage unit, and lipoteichoic acid (LTA), which is attached to the plasma membrane by the Glc-DAG anchor. The repat units of both WTA and LTA may further be modified by glycosyl residues and/or D-alanine esters, generating structural variations.

Reactions:
di-trans,poly-cis-Undecaprenyl diphosphate => di-trans,poly-cis-Undecaprenyl phosphate. di-trans,poly-cis-Undecaprenyl diphosphate + H2O <=> di-trans,poly-cis-Undecaprenyl phosphate + Orthophosphate (R05627, EC 3.6.1.27). Catalysed by undecaprenyl-diphosphatase: BcanWSM471_00800.
N-Acetyl-alpha-D-glucosaminyl-diphospho-ditrans,octacis-undecaprenol + UDP-N-acetyl-D-mannosamine => N-Acetyl-beta-D-mannosaminyl-(1->4)-N-acetyl-alpha-D-glucosaminyl-diphospho-ditrans,octacis-undecaprenol. UDP-N-acetyl-D-mannosamine + N-Acetyl-alpha-D-glucosaminyl-diphospho-ditrans,octacis-undecaprenol <=> N-Acetyl-beta-D-mannosaminyl-(1->4)-N-acetyl-alpha-D-glucosaminyl-diphospho-ditrans,octacis-undecaprenol + UDP (R06129, EC 2.4.1.187). Catalysed by N-acetylglucosaminyldiphosphoundecaprenol N-acetyl-beta-D-mannosaminyltransferase: BcanWSM471_10870, BcanWSM471_33295.
